# Other glycan degradation - Streptococcus rubneri
KEGG pathway srun00511
Organism: Streptococcus rubneri (Prokaryotes > Bacteria > Bacilli > Streptococcus)
Genes are placed on KEGG's reference pathway by orthology. The organism may not use every step.
Only part of this genome's gene assignments is listed here.
Class: Metabolism > Glycan biosynthesis and metabolism

Genes
* LPB404_01825: alpha-mannosidase [K01191; EC 3.2.1.24]
* LPB404_00235: alpha-L-fucosidase [K01206; EC 3.2.1.51]
* LPB404_01535: alpha-L-fucosidase [K01206; EC 3.2.1.51]
* LPB404_01835: beta-N-acetylhexosaminidase [K12373; EC 3.2.1.52]
